Organism: Halobacillus halophilus DSM 2266. Proteins placed by automatic annotation (unreviewed entries).

Sub-pathway: XMP from IMP
Step 1 of 1: IMP dehydrogenase (EC 1.1.1.205). Genes: guaB (HBHAL_1011, I0JGY0)
  IMP + NAD(+) + H2O = XMP + NADH + H(+) [RHEA:11708]

Pathway: XMP biosynthesis via de novo pathway (purine metabolism) in Halobacillus halophilus DSM 2266.
